D-alanine biosynthesis in candidate division TM6 bacterium JCVI TM6SC1

Class: Amino-acid biosynthesis. Proteins placed by automatic annotation (unreviewed entries).

Sub-pathway: D-alanine from L-alanine
Step 1 of 1: alanine racemase (EC 5.1.1.1). Genes: J120_04470 (A0A0D2GNI8), J120_04475 (A0A0D2I163)
  L-alanine = D-alanine [RHEA:20249]
